Organism: Ectopseudomonas toyotomiensis. Proteins placed by automatic annotation (unreviewed entries).

Sub-pathway: D-ribose 5-phosphate from D-ribulose 5-phosphate (non-oxidative stage)
Step 1 of 1: ribose-5-phosphate isomerase (EC 5.3.1.6). Genes: rpiA (SAMN05216177_109238, A0A1I5WYE8)
  aldehydo-D-ribose 5-phosphate = D-ribulose 5-phosphate [RHEA:14657]

Sub-pathway: D-glyceraldehyde 3-phosphate and beta-D-fructose 6-phosphate from D-ribose 5-phosphate and D-xylulose 5-phosphate (non-oxidative stage)
Step 2 of 3: transaldolase (EC 2.2.1.2). Genes: tal (SAMN05216177_106132, A0A1I5UC06)
  D-sedoheptulose 7-phosphate + D-glyceraldehyde 3-phosphate = D-erythrose 4-phosphate + beta-D-fructose 6-phosphate [RHEA:17053]

Sub-pathway: D-ribulose 5-phosphate from D-glucose 6-phosphate (oxidative stage)
Step 1 of 3: glucose-6-phosphate dehydrogenase (NADP(+)) (EC 1.1.1.49); glucose-6-phosphate dehydrogenase [NAD(P)(+)] (EC 1.1.1.363). Genes: zwf (SAMN05216177_105393, A0A1I5TVB4), zwf (SAMN05216177_11541, A0A1I5YPA9)
  D-glucose 6-phosphate + NADP(+) = 6-phospho-D-glucono-1,5-lactone + NADPH + H(+) [RHEA:15841]
Step 2 of 3: 6-phosphogluconolactonase (EC 3.1.1.31). Genes: pgl (SAMN05216177_11542, A0A1I5YPP3)
  6-phospho-D-glucono-1,5-lactone + H2O = 6-phospho-D-gluconate + H(+) [RHEA:12556]

Pathway: pentose phosphate pathway (carbohydrate degradation) in Ectopseudomonas toyotomiensis.
